Organism: Naumovozyma castellii. Proteins placed by automatic annotation (unreviewed entries).

Sub-pathway: L-arginine from L-ornithine and carbamoyl phosphate
Step 3 of 3: argininosuccinate lyase (EC 4.3.2.1). Genes: NCAS0A09010 (NCAS_0A09010, G0V7L1)
  2-(N(omega)-L-arginino)succinate = fumarate + L-arginine [RHEA:24020]

Sub-pathway: N(2)-acetyl-L-ornithine from L-glutamate
Step 1 of 4: amino-acid N-acetyltransferase (EC 2.3.1.1). Genes: NCAS0A09300 (NCAS_0A09300, G0V7P0)
  L-glutamate + acetyl-CoA = N-acetyl-L-glutamate + CoA + H(+) [RHEA:24292]
Step 1 of 4: amino-acid N-acetyltransferase (EC 2.3.1.1); glutamate N-acetyltransferase (EC 2.3.1.35). Genes: NCAS0A08150 (NCAS_0A08150, G0V7C5)
  L-glutamate + acetyl-CoA = N-acetyl-L-glutamate + CoA + H(+) [RHEA:24292]
  N(2)-acetyl-L-ornithine + L-glutamate = N-acetyl-L-glutamate + L-ornithine [RHEA:15349]

Not placed at a step:
Other members. Genes: NCAS0C03630 (NCAS_0C03630, G0VCZ2), NCAS0C04390 (NCAS_0C04390, G0VD67), NCAS0E03270 (NCAS_0E03270, G0VFX8)

Pathway: L-arginine biosynthesis (amino-acid biosynthesis) in Naumovozyma castellii.
